One subsystem of EMBL GEMs Alicyclobacillus acidoterrestris ATCC 49025, a genome-scale metabolic model of Alicyclobacillus acidoterrestris ATCC 49025: 3 reactions and 1 gene.
The model file names no subsystems; reactions are grouped by the subsystem or pathway that their identifiers have in BiGG, VMH, KEGG or MetaCyc, so a group may be only a fragment of its pathway.

1. Galactose 1 phosphate uridylyltransferase, EC 2.7.7.64
   Alpha-D-Galactose 1-phosphate + H+ + UTP <=> Diphosphate + UDPgalactose  (cytosol)
   Genes: WP_021295847.1

2. Beta-glucuronidase (tryptophanyl)
   H2O + Tryptophanyl-beta-D-glucuronide => D-Glucuronate + H+ + L-Tryptophan  (cytosol)

3. Glucuronosyltransferase (tryptophanyl)
   L-Tryptophan + UDP-D-glucuronate <=> UDP + Tryptophanyl-beta-D-glucuronide  (cytosol)

Subsystem: Galactose metabolism